Organism: Erwinia tasmaniensis Et1/99. Proteins placed by automatic annotation (unreviewed entries).

Sub-pathway: UDP from UMP (UMPK route)
Step 1 of 1: UMP kinase (EC 2.7.4.22). Genes: pyrH (ETA_08920, B2VE10)
  UMP + ATP = UDP + ADP [RHEA:24400]

Sub-pathway: CTP from UDP
Step 2 of 2: CTP synthase (glutamine hydrolyzing) (EC 6.3.4.2). Genes: ETA_26520 (B2VHD8)
  UTP + L-glutamine + ATP + H2O = CTP + L-glutamate + ADP + phosphate + 2 H(+) [RHEA:26426]

Pathway: CTP biosynthesis via de novo pathway (pyrimidine metabolism) in Erwinia tasmaniensis Et1/99.
